Folate biosynthesis in Pedobacter sp. Leaf194
Subsystem of Pedobacter_sp__Leaf194_SEED_model (roschlec/phdproject), a genome-scale metabolic model of Pedobacter sp. Leaf194. It holds 16 reactions and 16 genes.
The model file names no subsystems; reactions are grouped by the subsystem or pathway that their identifiers have in BiGG, VMH, KEGG or MetaCyc, so a group may be only a fragment of its pathway.

1. 5 6 7 8 tetrahydrobiopterin NAD plus oxidoreductase, EC 1.5.1.34, 1.6.99.7
   NADH + H+ + Dihydrobiopterin <=> NAD + Tetrahydrobiopterin  (cytosol_0)
   Genes: fig|1736297.5.peg.822

2. 5 6 7 8 tetrahydrobiopterin NADP plus oxidoreductase, EC 1.5.1.34
   NADPH + H+ + Dihydrobiopterin <=> NADP + Tetrahydrobiopterin  (cytosol_0)
   Genes: fig|1736297.5.peg.822

3. chorismate:L-glutamine aminotransferase, EC 2.6.1.85
   L-Glutamine + Chorismate <=> L-Glutamate + ADC  (cytosol_0)
   Genes: fig|1736297.5.peg.550 or fig|1736297.5.peg.550 or fig|1736297.5.peg.1490

4. 7,8-dihydropteroate:L-glutamate ligase (ADP-forming), EC 6.3.2.12, 6.3.2.17
   ATP + L-Glutamate + Dihydropteroate => ADP + Phosphate + H+ + Dihydrofolate  (cytosol_0)
   Genes: fig|1736297.5.peg.1519 and fig|1736297.5.peg.1519

5. Tetrahydrofolate:L-glutamate gamma-ligase (ADP-forming), EC 6.3.2.17
   ATP + L-Glutamate + Tetrahydrofolate => ADP + Phosphate + H+ + THF-L-glutamate  (cytosol_0)
   Genes: fig|1736297.5.peg.1519 and fig|1736297.5.peg.1519

6. 4-amino-4-deoxychorismate pyruvate-lyase, EC 4.1.3.38
   ADC => Pyruvate + H+ + ABEE  (cytosol_0)
   Genes: fig|1736297.5.peg.1477

7. 2 amino 4 hydroxy 6 hydroxymethyl 7 8 dihydropteridine diphosphate 4 aminobenzoate 2 amino 4 hydroxydihydropteridine 6 methenyltransferase, EC 2.5.1.15
   ABEE + 2-Amino-4-hydroxy-6-hydroxymethyl-7-8-dihydropteridinediphosphate => PPi + H+ + Dihydropteroate  (cytosol_0)
   Genes: fig|1736297.5.peg.3171

8. 2 amino 4 hydroxy 6 hydroxymethyl 7 8 dihydropteridine 4 aminobenzoate 2 amino 4 hydroxydihydropteridine 6 methenyltransferase, EC 2.5.1.15
   ABEE + 6-hydroxymethyl dihydropterin <=> H2O + Dihydropteroate  (cytosol_0)
   Genes: fig|1736297.5.peg.3171

9. GTP 8 9 hydrolase, EC 3.5.4.16
   H2O + GTP => Formamidopyrimidine nucleoside triphosphate  (cytosol_0)
   Genes: (fig|1736297.5.peg.3023 or fig|1736297.5.peg.352) or fig|1736297.5.peg.3363

10. formamidopyrimidine nucleoside triphosphate amidohydrolase, EC 3.5.4.16
   H2O + Formamidopyrimidine nucleoside triphosphate <=> Formate + H+ + 2,5-Diaminopyrimidine nucleoside triphosphate  (cytosol_0)
   Genes: (fig|1736297.5.peg.352 or fig|1736297.5.peg.3023) or fig|1736297.5.peg.3363

11. 2 5 Diaminopyrimidine nucleoside triphosphate mutase, EC 3.5.4.16
   2,5-Diaminopyrimidine nucleoside triphosphate <=> 2,5-Diamino-6-(5'-triphosphoryl-3',4'-trihydroxy-2'-oxopentyl)- amino-4-oxopyrimidine  (cytosol_0)
   Genes: (fig|1736297.5.peg.352 or fig|1736297.5.peg.3023) or fig|1736297.5.peg.3363

12. 2 Amino 4 hydroxy 6 erythro 1 2 3 trihydroxypropyl dihydropteridine triphosphate hydrolase, EC 3.5.4.16
   2,5-Diamino-6-(5'-triphosphoryl-3',4'-trihydroxy-2'-oxopentyl)- amino-4-oxopyrimidine => H2O + 7,8-Dihydroneopterin 3'-triphosphate  (cytosol_0)
   Genes: (fig|1736297.5.peg.3023 or fig|1736297.5.peg.352) or fig|1736297.5.peg.3363

13. 2 amino 4 hydroxy 6 erythro 1 2 3 trihydroxypropyl dihydropteridine triphosphate lyase, EC 4.2.3.12
   7,8-Dihydroneopterin 3'-triphosphate <=> Triphosphate + 6-Pyruvoyltetrahydropterin  (cytosol_0)
   Genes: fig|1736297.5.peg.351

14. 2 Amino 4 hydroxy 6 erythro 1 2 3 trihydroxypropyl dihydropteridine triphosphate phosphohydrolase alkaline optimum, EC 3.1.3.1
   3 H2O + 7,8-Dihydroneopterin 3'-triphosphate => 3 Phosphate + 3 H+ + Dihydroneopterin  (cytosol_0)
   Genes: fig|1736297.5.peg.3270 or fig|1736297.5.peg.3729 or fig|1736297.5.peg.3731 or fig|1736297.5.peg.1520

15. 2 amino 4 hydroxy 6 D erythro 1 2 3 trihydroxypropyl 7 8 dihydropteridine glycolaldehyde lyase, EC 4.1.2.25
   Dihydroneopterin <=> Glycolaldehyde + 6-hydroxymethyl dihydropterin  (cytosol_0)
   Genes: fig|1736297.5.peg.1574

16. ATP 2 amino 4 hydroxy 6 hydroxymethyl 7 8 dihydropteridine 6 pyrophosphotransferase, EC 2.7.6.3
   ATP + 6-hydroxymethyl dihydropterin <=> AMP + H+ + 2-Amino-4-hydroxy-6-hydroxymethyl-7-8-dihydropteridinediphosphate  (cytosol_0)
   Genes: fig|1736297.5.peg.1937

Genes: fig|1736297.5.peg.3171, fig|1736297.5.peg.1574, fig|1736297.5.peg.3023, fig|1736297.5.peg.352, fig|1736297.5.peg.3363, fig|1736297.5.peg.1937, fig|1736297.5.peg.351, fig|1736297.5.peg.3270, fig|1736297.5.peg.3729, fig|1736297.5.peg.3731, fig|1736297.5.peg.1520, fig|1736297.5.peg.822, fig|1736297.5.peg.1477, fig|1736297.5.peg.550, fig|1736297.5.peg.1490, fig|1736297.5.peg.1519